Transport, Outer Membrane Porin in Chlorobaculum parvum NCIB 8327
Subsystem of EMBL GEMs Chlorobaculum parvum NCIB 8327, a genome-scale metabolic model of Chlorobaculum parvum NCIB 8327. It holds 47 reactions and 3 genes.
The model file names no subsystems; reactions are grouped by the subsystem or pathway that their identifiers have in BiGG, VMH, KEGG or MetaCyc, so a group may be only a fragment of its pathway.

1. Acetate transport via diffusion (extracellular to periplasm) (ACtex)
   Acetate [extracellular space] <=> Acetate [periplasm]
   Genes: WP_012502052.1

2. Butanesulfonate transport via diffusion (extracellular to periplasm) (BUTSO3tex)
   Butanesulfonate [extracellular space] <=> Butanesulfonate [periplasm]
   Genes: WP_012502052.1

3. Butyrate transport via diffusion (extracellular to periplasm) (BUTtex)
   Butyrate (n-C4:0) [extracellular space] <=> Butyrate (n-C4:0) [periplasm]
   Genes: WP_012502052.1

4. Calcium (Ca+2) transport via diffusion (extracellular to periplasm) (CA2tex), EC 3.6.3.8
   Calcium [extracellular space] <=> Calcium [periplasm]
   Genes: WP_012502052.1

5. Cadmium (Cd+2) transport via diffusion (extracellular to periplasm) (CD2tex)
   Cadmium [extracellular space] <=> Cadmium [periplasm]
   Genes: WP_012502052.1

6. Chloride (Cl-1) transport via diffusion (extracellular to periplasm) (CLtex)
   Chloride [extracellular space] <=> Chloride [periplasm]
   Genes: WP_012502052.1

7. CO2 transport via diffusion (extracellular to periplasm) (CO2tex)
   CO2 [extracellular space] <=> CO2 [periplasm]
   Genes: WP_012502052.1

8. Cobalt (Co+2) transport via diffusion (extracellular to periplasm) (COBALT2tex)
   Co2+ [extracellular space] <=> Co2+ [periplasm]
   Genes: WP_012502052.1

9. Copper (Cu+2) transport via diffusion (extracellular to periplasm) (CU2tex)
   Cu2+ [extracellular space] <=> Cu2+ [periplasm]
   Genes: WP_012502052.1

10. L-cysteine transport via diffusion (extracellular to periplasm) (CYStex)
   L-Cysteine [extracellular space] <=> L-Cysteine [periplasm]

11. D-Alanine transport via diffusion (extracellular to periplasm) (DALAtex)
   D-Alanine [extracellular space] <=> D-Alanine [periplasm]

12. Ethanesulfonate transport via diffusion (extracellular to periplasm) (ETHSO3tex)
   Ethanesulfonate [extracellular space] <=> Ethanesulfonate [periplasm]
   Genes: WP_012502052.1

13. Ethanol transport via diffusion (extracellular to periplasm) (ETOHtex)
   Ethanol [extracellular space] <=> Ethanol [periplasm]
   Genes: WP_012502052.1

14. Iron (II) transport via diffusion (extracellular to periplasm) (FE2tex)
   Fe2+ [extracellular space] <=> Fe2+ [periplasm]
   Genes: WP_012502052.1

15. Iron (III) transport via diffusion (extracellular to periplasm) (FE3tex)
   Fe3+ [extracellular space] <=> Fe3+ [periplasm]
   Genes: WP_012502052.1

16. Formate transport via diffusion (extracellular to periplasm) (FORtex)
   Formate [extracellular space] <=> Formate [periplasm]
   Genes: WP_012502052.1

17. Glycero-3-phosphoethanolamine transport via diffusion (extracellular to periplasm) (G3PEtex)
   Sn-Glycero-3-phosphoethanolamine [extracellular space] <=> Sn-Glycero-3-phosphoethanolamine [periplasm]

18. D-glucuronate 1-phosphate transport via diffusion (extracellular to periplasm) (GLCUR1Ptex)
   D-Glucuronate 1-phosphate [extracellular space] <=> D-Glucuronate 1-phosphate [periplasm]

19. D-glucuronat transport via diffusion (extracellular to periplasm) (GLCURtex)
   D-Glucuronate [extracellular space] <=> D-Glucuronate [periplasm]
   Genes: WP_012502052.1

20. Glycerol transport via diffusion (extracellular to periplasm) (GLYCtex)
   Glycerol [extracellular space] <=> Glycerol [periplasm]
   Genes: WP_012502052.1

21. H2O transport via diffusion (extracellular to periplasm) (H2Otex)
   H2O [extracellular space] <=> H2O [periplasm]
   Genes: WP_012501894.1 or WP_012501895.1 or WP_012502052.1 (can also be spontaneous)

22. Hydrogen transport via diffusion (extracellular to periplasm) (H2tex)
   H2 [extracellular space] <=> H2 [periplasm]
   Genes: WP_012502052.1

23. Proton transport via diffusion (extracellular to periplasm) (Htex)
   H+ [extracellular space] <=> H+ [periplasm]
   Genes: WP_012502052.1

24. Hypoxanthine transport via diffusion (extracellular to periplasm) (HYXNtex)
   Hypoxanthine [extracellular space] <=> Hypoxanthine [periplasm]
   Genes: WP_012502052.1

25. L-isoleucine transport via diffusion (extracellular to periplasm) (ILEtex)
   L-Isoleucine [extracellular space] <=> L-Isoleucine [periplasm]
   Genes: WP_012502052.1

26. Inositol transport via diffusion (extracellular to periplasm) (INSTtex)
   Myo-Inositol [extracellular space] <=> Myo-Inositol [periplasm]

27. Isethionate transport via diffusion (extracellular to periplasm) (ISETACtex)
   Isethionic acid [extracellular space] <=> Isethionic acid [periplasm]
   Genes: WP_012502052.1

28. Potassium transport via diffusion (extracellular to periplasm) (Ktex)
   Potassium [extracellular space] <=> Potassium [periplasm]
   Genes: WP_012502052.1

29. L-leucine transport via diffusion (extracellular to periplasm) (LEUtex)
   L-Leucine [extracellular space] <=> L-Leucine [periplasm]
   Genes: WP_012502052.1

30. Methanol transport via diffusion (extracellular to periplasm) (MEOHtex)
   Methanol [extracellular space] <=> Methanol [periplasm]
   Genes: WP_012502052.1

31. Magnesium (Mg+2) transport via diffusion (extracellular to periplasm) (MG2tex)
   Magnesium [extracellular space] <=> Magnesium [periplasm]
   Genes: WP_012502052.1

32. Manganese (Mn+2) transport via diffusion (extracellular to periplasm) (MNtex)
   Mn2+ [extracellular space] <=> Mn2+ [periplasm]
   Genes: WP_012502052.1

33. Molybdate transport via diffusion (extracellular to periplasm) (MOBDtex)
   Molybdate [extracellular space] <=> Molybdate [periplasm]
   Genes: WP_012502052.1

34. Methanesulfonate transport via diffusion (extracellular to periplasm) (MSO3tex)
   Methanesulfonate [extracellular space] <=> Methanesulfonate [periplasm]
   Genes: WP_012502052.1

35. Sodium transport via diffusion (extracellular to periplasm) (NAtex)
   Sodium [extracellular space] <=> Sodium [periplasm]
   Genes: WP_012502052.1

36. Ammonia transport via diffusion (extracellular to periplasm) (NH4tex)
   Ammonium [extracellular space] <=> Ammonium [periplasm]
   Genes: WP_012502052.1 (can also be spontaneous)

37. Nickel transport via diffusion (extracellular to periplasm) (NI2tex)
   Nickel [extracellular space] <=> Nickel [periplasm]
   Genes: WP_012502052.1

38. Nitrite transport via diffusion (extracellular to periplasm) (NO2tex)
   Nitrite [extracellular space] <=> Nitrite [periplasm]
   Genes: WP_012502052.1

39. Nitrate transport via diffusion (extracellular to periplasm) (NO3tex)
   Nitrate [extracellular space] <=> Nitrate [periplasm]
   Genes: WP_012502052.1

40. Phosphate transport via diffusion (extracellular to periplasm) (PItex)
   Phosphate [extracellular space] <=> Phosphate [periplasm]
   Genes: WP_012502052.1

41. L-Prolinylglycine transport via diffusion (extracellular to periplasm) (PROGLYtex)
   L-Prolinylglycine [extracellular space] <=> L-Prolinylglycine [periplasm]

42. Pyruvate transport via diffusion (extracellular to periplasm) (PYRtex)
   Pyruvate [extracellular space] <=> Pyruvate [periplasm]
   Genes: WP_012502052.1

43. Ribose transport via diffusion (extracellular to periplasm) (RIBtex)
   D-Ribose [extracellular space] <=> D-Ribose [periplasm]

44. Sulfate transport via diffusion (extracellular to periplasm) (SO4tex)
   Sulfate [extracellular space] <=> Sulfate [periplasm]
   Genes: WP_012502052.1

45. Sulfoaceate transport via diffusion (extracellular to periplasm) (SULFACtex)
   Sulfoacetate [extracellular space] <=> Sulfoacetate [periplasm]
   Genes: WP_012502052.1

46. L-valine transport via diffusion (extracellular to periplasm) (VALtex)
   L-Valine [extracellular space] <=> L-Valine [periplasm]
   Genes: WP_012502052.1

47. Zinc (Zn+2) transport via diffusion (extracellular to periplasm) (Zn2tex)
   Zinc [extracellular space] <=> Zinc [periplasm]
   Genes: WP_012502052.1